LPS core biosynthesis in Oceanospirillum multiglobuliferum

Class: Bacterial outer membrane biogenesis. Proteins placed by automatic annotation (unreviewed entries).

Member: lipid IVA 3-deoxy-D-manno-octulosonic acid transferase (EC 2.4.99.12). Genes: BTE48_07370 (A0A1V4T5B0)
  lipid IVA (E. coli) + CMP-3-deoxy-beta-D-manno-octulosonate = alpha-Kdo-(2->6)-lipid IVA (E. coli) + CMP + H(+) [RHEA:28066]
Member: 3-deoxy-D-manno-octulosonic acid kinase (EC 2.7.1.166). Genes: kdkA (BTE48_07360, A0A1V4T5A4)
  an alpha-Kdo-(2->6)-lipid IVA + ATP = a 4-O-phospho-alpha-Kdo-(2->6)-lipid IVA + ADP + H(+) [RHEA:74271]
